# Lipid metabolism > lipid degradation > sphingolipid degradation > glucosylceramidase (GCD)

Organism: Vanilla planifolia
Source: MapMan bin assignment (PLAZA 5.0)

Genes assigned to this bin (4):
- HPP92_004502
- HPP92_020530
- HPP92_022497
- HPP92_022504

Identifier: 5.7.5.1
Parent bin: Lipid metabolism > lipid degradation > sphingolipid degradation
